LPS core biosynthesis in Acidithiobacillus ferrooxidans

Class: Bacterial outer membrane biogenesis. Proteins placed by automatic annotation (unreviewed entries).

Member: lipid IVA 3-deoxy-D-manno-octulosonic acid transferase (EC 2.4.99.12). Genes: A4H96_02950 (A0A179BN79), DN052_07020 (A0A2W1KJV1)
  lipid IVA (E. coli) + CMP-3-deoxy-beta-D-manno-octulosonate = alpha-Kdo-(2->6)-lipid IVA (E. coli) + CMP + H(+) [RHEA:28066]
